# Sulfur relay system - Methylophaga thalassica
KEGG pathway mtha04122
Organism: Methylophaga thalassica (Prokaryotes > Bacteria > other Gammaproteobacteria > Methylophaga)
Projected from a reference pathway through KEGG orthologs, so not all of it need apply to this organism.
Class: Genetic Information Processing > Folding, sorting and degradation

Interactions and regulation (reference wiring, genes placed by orthology)
Key: -> activation, -| inhibition, => induced expression, =| repressed expression, --- binding, -+- dissociation, ..> indirect effect, -/- lost interaction, ... state change.
VSX76_09450 [iscS]/VSX76_10070 [iscS] -> VSX76_14605 [tusA]
moaD --- moeB
moaD -> VSX76_14750 [MOCS2B]
VSX76_09450 [iscS]/VSX76_10070 [iscS] -> moeB

Genes
VSX76_09450: cysteine desulfurase family protein [K04487; EC 2.8.1.7]
VSX76_10070: cysteine desulfurase family protein [K04487; EC 2.8.1.7]
VSX76_14605: sulfurtransferase TusA family protein [K04085; EC 2.8.1.-]
VSX76_06485: tRNA (5-methylaminomethyl-2-thiouridylate)-methyltransferase [K00566; EC 2.8.1.13]
mnmA (VSX76_10945): tRNA 2-thiouridine(34) synthase MnmA [K00566; EC 2.8.1.13]
VSX76_14750: molybdenum cofactor biosynthesis protein MoaE [K03635; EC 2.8.1.12]
moaA (VSX76_08495): GTP 3',8-cyclase MoaA [K03639; EC 4.1.99.22]
moaD (VSX76_14745): molybdopterin converting factor subunit 1 [K03636]
moeB (VSX76_04245): molybdopterin-synthase adenylyltransferase MoeB [K21029; EC 2.7.7.80]
moaC (VSX76_14740): cyclic pyranopterin monophosphate synthase MoaC [K03637; EC 4.6.1.17]
moaB (VSX76_05215): molybdenum cofactor biosynthesis protein B [K03638; EC 2.7.7.75]
thiS (VSX76_11115): sulfur carrier protein ThiS [K03154]
